# RNA polymerase - Lynx rufus (bobcat)
KEGG pathway lruf03020
Organism: Lynx rufus (bobcat) (Eukaryotes > Animals > Mammals > Carnivora)
Projected from a reference pathway through KEGG orthologs, so not all of it need apply to this organism.
Class: Genetic Information Processing > Transcription

## Genes
POLR1A (124503699): DNA-directed RNA polymerase I subunit RPA1 [K02999; EC 2.7.7.6]
POLR1H (124528524): DNA-directed RNA polymerase I subunit RPA12 [K03000]
POLR1B (124503718): DNA-directed RNA polymerase I subunit RPA2 [K03002; EC 2.7.7.6]
POLR1F (124524631): DNA-directed RNA polymerase I subunit RPA43 [K03004]
POLR1E (124501980): DNA-directed RNA polymerase I subunit RPA49 [K03005]
POLR2A (124519461): DNA-directed RNA polymerase II subunit RPB1 [K03006; EC 2.7.7.6]
POLR2L (124527537): DNA-directed RNA polymerases I, II, and III subunit RPABC5 [K03007]
POLR2J (124519284): DNA-directed RNA polymerase II subunit RPB11-a [K03008]
POLR2K (124519014): DNA-directed RNA polymerases I, II, and III subunit RPABC4 [K03009]
POLR2B (124520178): DNA-directed RNA polymerase II subunit RPB2 [K03010; EC 2.7.7.6]
POLR2C (124511340): DNA-directed RNA polymerase II subunit RPB3 [K03011]
POLR2D (124515734): DNA-directed RNA polymerase II subunit RPB4 [K03012]
POLR2E (124527694): DNA-directed RNA polymerases I, II, and III subunit RPABC1 [K03013]
POLR2F (124502282): DNA-directed RNA polymerases I, II, and III subunit RPABC2 [K03014]
POLR2G (124505858): DNA-directed RNA polymerase II subunit RPB7 [K03015]
POLR2H (124526370): DNA-directed RNA polymerases I, II, and III subunit RPABC3 [K03016]
POLR2I (124511195): DNA-directed RNA polymerase II subunit RPB9 isoform X1 [K03017]
POLR3A (124506933): DNA-directed RNA polymerase III subunit RPC1 [K03018; EC 2.7.7.6]
POLR3K (124525577): DNA-directed RNA polymerase III subunit RPC11 [K03019]
124511176: DNA-directed RNA polymerases I and III subunit RPAC2 [K03020]
POLR3B (124502274): DNA-directed RNA polymerase III subunit RPC2 [K03021; EC 2.7.7.6]
POLR3H (124501266): DNA-directed RNA polymerase III subunit RPC8 [K03022]
POLR3C (124516462): DNA-directed RNA polymerase III subunit RPC3 [K03023]
POLR3F (124503781): DNA-directed RNA polymerase III subunit RPC6 [K03025]
POLR3D (124520337): DNA-directed RNA polymerase III subunit RPC4 [K03026]
POLR1C (124528569): DNA-directed RNA polymerases I and III subunit RPAC1 [K03027]
POLR3E (124517877): DNA-directed RNA polymerase III subunit RPC5 [K14721]
POLR2M (124508558): DNA-directed RNA polymerase II subunit GRINL1A [K21987]
CRCP (124519220): DNA-directed RNA polymerase III subunit RPC9 [K25304]
POLR1G (124511789): DNA-directed RNA polymerase I subunit RPA34 [K25436]
